One subsystem of EMBL GEMs Cytophaga aurantiaca DSM 3654, a genome-scale metabolic model of Cytophaga aurantiaca DSM 3654: 4 reactions and 4 genes.
The model file names no subsystems; reactions are grouped by the subsystem or pathway that their identifiers have in BiGG, VMH, KEGG or MetaCyc, so a group may be only a fragment of its pathway.

1. Adenylate kinase (Inorganic triphosphate), EC 2.7.4.3
   AMP + Inorganic triphosphate <-> ADP + Diphosphate  (cytosol)
   Genes: WP_018341395.1

2. CMP deaminase, EC 3.5.4.12
   CMP + H+ + H2O -> Ammonium + UMP  (cytosol)
   Genes: WP_018345039.1

3. CTP synthase  NH3, EC 6.3.4.2
   ATP + Ammonium + UTP -> ADP + CTP + 2 H+ + Phosphate  (cytosol)
   Genes: WP_018342204.1

4. 5-Methylcytosine aminohydrolase, EC 3.5.4.1
   H+ + H2O + 5-Methylcytosine <-> Ammonium + Thymine  (cytosol)
   Genes: WP_018343309.1

Genes: WP_018341395.1, WP_018345039.1, WP_018342204.1, WP_018343309.1

Subsystem: Nucleotide Metabolism